One subsystem of Gut microbiome atlas model msp_0685, a genome-scale metabolic model of unclassified Clostridiales 2 (metagenomic species pangenome msp_0685): 3 reactions.
The model file names no subsystems; reactions are grouped by the subsystem or pathway that their identifiers have in BiGG, VMH, KEGG or MetaCyc, so a group may be only a fragment of its pathway.

reaction | equation | compartment | EC | gene rule | PMID
3'-Phospho-5'-adenylyl sulfate 3'(2')-phosphohydrolase | H2O + 3-phosphoadenylylsulfate → Phosphate + H+ + APS | cytosol | 3.1.3.7 | - | -
Sulfur:oxygen oxidoreductase | H2O + O2 + S → H+ + Sulfite | cytosol | 1.13.11.18 | - | -
Sulfite:oxygen oxidoreductase | H2O + O2 + Sulfite → H2O2 + Sulfate + H+ | cytosol | 1.8.3.1 | - | -

Subsystem: Sulfur metabolism